# Streptococcus thermophilus ST3

Carbohydrate-active enzymes of this genome, by CAZy family (locus or protein name [GenBank protein]).
Taxonomy ID: 1308
Lineage: cellular organisms; Bacteria; Bacillati; Bacillota; Bacilli; Lactobacillales; Streptococcaceae; Streptococcus
Glycoside Hydrolases (GH) in 22 proteins; GlycosylTransferases (GT) in 30 proteins; Carbohydrate Esterases (CE) in 2 proteins; Carbohydrate-Binding Modules (CBM) in 4 proteins

GH1
  BGL51_05335 (fragment) [ASX19398.1]
  BGL51_05330 (fragment) [ASX19397.1]
  BGL51_07925 (fragment) [ASX19857.1]
  BGL51_05340 (fragment) [ASX19399.1]
GH2
  BGL51_06810 [ASX19655.1]
GH13
  BGL51_09085 (fragment) [ASX20056.1]
  BGL51_07475 [ASX19774.1]
  BGL51_05230 (fragment) [ASX19380.1]
  BGL51_05225 (fragment) [ASX19379.1]
  BGL51_09080 (fragment) [ASX20055.1]
  BGL51_05215 (fragment) [ASX19377.1]
  BGL51_05220 (fragment) [ASX19378.1]
GH23
  BGL51_03925 [ASX19176.1]
GH25
  BGL51_05245 (fragment) [ASX19383.1]
  BGL51_03635 [ASX19124.1]
GH32
  BGL51_08335 [ASX19932.1]
GH66
  BGL51_00995 (fragment) [ASX18663.1]
GH73
  BGL51_04515 [ASX19266.1]
  BGL51_02615 [ASX18945.1]
  BGL51_00765 [ASX18638.1]
GH77
  BGL51_05170 [ASX19369.1]
GT2
  BGL51_00710 [ASX18628.1]
  BGL51_05405 [ASX19408.1]
  BGL51_07130 [ASX19712.1]
  BGL51_07170 [ASX19719.1]
  BGL51_05415 [ASX19409.1]
  BGL51_07180 [ASX19721.1]
  BGL51_05365 [ASX19402.1]
  BGL51_07200 [ASX19724.1]
  BGL51_07175 [ASX19720.1]
GT2+GT4
  BGL51_07155 [ASX19716.1]
GT2+GT8
  BGL51_06755 [ASX19648.1]
GT4
  BGL51_07920 (fragment) [ASX19856.1]
  BGL51_03010 [ASX19014.1]
  BGL51_07135 [ASX19713.1]
  BGL51_03015 [ASX19015.1]
  BGL51_02230 [ASX18876.1]
  BGL51_07145 [ASX19714.1]
GT8
  BGL51_02235 [ASX18877.1]
GT28
  BGL51_03805 [ASX19152.1]
GT35
  BGL51_05165 [ASX19368.1]
GT51
  BGL51_08990 [ASX20040.1]
  BGL51_01275 [ASX18710.1]
  BGL51_01350 [ASX18723.1]
GT101
  BGL51_05370 (fragment) [ASX19403.1]
GT111
  BGL51_05425 [ASX19411.1]
GT119
  BGL51_02565 [ASX20193.1]
  BGL51_06025 [ASX19515.1]
GTnc
  BGL51_07160 [ASX19717.1]
CE4
  BGL51_07590 [ASX19796.1]
CE9
  BGL51_02640 [ASX18950.1]
CBM48+GH13
  BGL51_05235 (fragment) [ASX19381.1]
CBM50
  BGL51_09695 [ASX20162.1]
  BGL51_02360 [ASX18898.1]
  BGL51_03605 [ASX19119.1]